One subsystem of AGORA2 Intestinimonas butyriciproducens ERR1022450, a genome-scale metabolic model of Intestinimonas butyriciproducens ERR1022450, version 2.01: 4 reactions and 2 genes.
Reactions are grouped by the subsystem they have in other AGORA2 strains.

1. Adenine Phosphoribosyltransferase, EC 2.4.2.7, 2.4.2.8
   Adenine + 5-Phospho-alpha-D-ribose 1-diphosphate → AMP + Diphosphate  (cytoplasm)
   Rhea 16612; KEGG R00190; MetaNetX MNXR95482

2. Guanine Phosphoribosyltransferase, EC 2.4.2.22, 2.4.2.7, 2.4.2.8
   Guanine + 5-Phospho-alpha-D-ribose 1-diphosphate → GMP + Diphosphate  (cytoplasm)
   Genes: ERR1022450.contigs.RAST.CDS.1213
   Rhea 25427; KEGG R01229; MetaNetX MNXR100409

3. Hypoxanthine Phosphoribosyltransferase (Hypoxanthine), EC 2.4.2.8
   Hypoxanthine + 5-Phospho-alpha-D-ribose 1-diphosphate → IMP + Diphosphate  (cytoplasm)
   Genes: ERR1022450.contigs.RAST.CDS.1213
   Rhea 17976; KEGG R01132; MetaNetX MNXR100752

4. uracil phosphoribosyltransferase, EC 2.4.2.9
   5-Phospho-alpha-D-ribose 1-diphosphate + uracil → Diphosphate + UMP  (cytoplasm)
   Genes: ERR1022450.contigs.RAST.CDS.3675 and unknown gene
   KEGG R00966; MetaNetX MNXR105142

Genes: ERR1022450.contigs.RAST.CDS.1213, ERR1022450.contigs.RAST.CDS.3675

Subsystem: Nucleotide salvage pathway